One subsystem of EMBL GEMs Aquimarina longa SW024, a genome-scale metabolic model of Aquimarina longa SW024: 11 reactions and 7 genes.
The model file names no subsystems; reactions are grouped by the subsystem or pathway that their identifiers have in BiGG, VMH, KEGG or MetaCyc, so a group may be only a fragment of its pathway.

1. Dihydrofolate reductase
   7,8-Dihydrofolate + NADP+ <=> NADPH + Folate  (cytosol)
   Genes: WP_062056313.1

2. Glycolaldehyde dehydrogenase, EC 1.2.1.21
   Glycolaldehyde + H2O + NAD+ => Glycolate + 2 H+ + NADH  (cytosol)
   Genes: WP_062053102.1

3. Methylenetetrahydrofolate dehydrogenase (NADP), EC 1.5.1.5
   5,10-Methylenetetrahydrofolate + NADP+ <=> 5,10-Methenyltetrahydrofolate + NADPH  (cytosol)
   Genes: WP_062061968.1

4. Methenyltetrahydrofolate cyclohydrolase, EC 3.5.4.9
   H2O + 5,10-Methenyltetrahydrofolate <=> 10-Formyltetrahydrofolate + H+  (cytosol)
   Genes: WP_062061968.1

5. Formyltetrahydrofolate deformylase, EC 3.5.1.10
   10-Formyltetrahydrofolate + H2O => Formate + H+ + 5,6,7,8-Tetrahydrofolate  (cytosol)
   Genes: WP_062059804.1

6. Formate-tetrahydrofolate ligase, EC 6.3.4.3
   ATP + Formate + 5,6,7,8-Tetrahydrofolate => 10-Formyltetrahydrofolate + ADP + Phosphate  (cytosol)
   Genes: WP_062061968.1

7. Tetrahydrofolate aminomethyltransferase, EC 2.1.2.10
   H2O + 5,10-Methenyltetrahydrofolate => 5-Formyltetrahydrofolate + H+  (cytosol)
   Genes: WP_062060418.1

8. Aminomethyltransferase, EC 2.1.2.10
   5-Formyltetrahydrofolate + H+ => H2O + 5,10-Methenyltetrahydrofolate  (cytosol)
   Genes: WP_062061304.1

9. 5,10-methylenetetrahydrofolate reductase (NADH), EC 1.5.1.20
   2 H+ + 5,10-Methylenetetrahydrofolate + NADH => 5-Methyltetrahydrofolate + NAD+  (cytosol)
   Genes: WP_062056203.1

10. 5,10-methylenetetrahydrofolate reductase (NADH), EC 1.5.1.20
   H+ + 5,10-Methylenetetrahydrofolate + NADH => 5-Methyltetrahydrofolate + NAD+  (cytosol)
   Genes: WP_062056203.1

11. 5 10 methylenetetrahydrofolatereductase  NADPH, EC 1.5.1.20
   2 H+ + 5,10-Methylenetetrahydrofolate + NADPH => 5-Methyltetrahydrofolate + NADP+  (cytosol)
   Genes: WP_062056203.1

Genes: WP_062056313.1, WP_062061304.1, WP_062059804.1, WP_062061968.1, WP_062053102.1, WP_062056203.1, WP_062060418.1

Subsystem: Folate Metabolism